Subunit: AANAT
Organism: Homo sapiens

Predicted complexes listed under this subunit:
- AANAT, CIDEB [hu.MAP3]
- AANAT, NACC2, CIDEB [hu.MAP3]